Quinolate metabolism in Origma solitaria

Class: Secondary metabolite metabolism. Proteins placed by automatic annotation (unreviewed entries).

Member: aminocarboxymuconate-semialdehyde decarboxylase (EC 4.1.1.45). Genes: Acmsd (ORISOL_R08108, A0A7K6DK51)
  (2Z,4Z)-2-amino-3-carboxymuconate 6-semialdehyde + H(+) = 2-aminomuconate 6-semialdehyde + CO2 [RHEA:16557]
